endodermal sinus tumor
Mus musculus, Rat Genome Database disease ontology annotations

A germ cell cancer that has material basis in cells that line the yolk sac of the embryo.

Identifier: DOID:1911
Synonyms: endodermal sinus tumors; endodermal sinus tumour; hepatoid yolk sac tumour; infantile embryonal carcinoma; yolk sac neoplasm; yolk sac tumor
Parent terms: is a mixed cell type cancer; is a germ cell cancer; is a germ cell and embryonal cancer; is a Mesonephroma
Evidence codes: ISO sequence orthology

Genes annotated directly (6):
- Afp (alpha fetoprotein): ISO PMID:17525908
- Ctnnb1 (catenin beta 1): ISO PMID:16822086
- Fgf8 (fibroblast growth factor 8): ISO PMID:11764380
- Sall4 (spalt like transcription factor 4): ISO PMID:23347651
- Tnfsf8 (tumor necrosis factor (ligand) superfamily, member 8): ISO from CTD PMID:9111512
- Wnt2b (wingless-type MMTV integration siteWNT): ISO PMID:16822086
